Nitrogen metabolism in Oryza nivara

Class: Energy metabolism. Proteins placed by automatic annotation (unreviewed entries).

Member: glutamate synthase (ferredoxin) (EC 1.4.7.1). Genes: ONIVA07G24680 (A0A0E0I557)
  2 oxidized [2Fe-2S]-[ferredoxin] + 2 L-glutamate = L-glutamine + 2 reduced [2Fe-2S]-[ferredoxin] + 2-oxoglutarate + 2 H(+) [RHEA:12128]
Member: glutamate synthase (NADH) (EC 1.4.1.14). Genes: ccsA (A0A0E0FR94), ONIVA05G26420 (A0A0E0HHY1)
  2 L-glutamate + NAD(+) = L-glutamine + 2-oxoglutarate + NADH + H(+) [RHEA:13753]
